Organism: Solanum lycopersicum
Source: TomatoCyc table of 20230103 (computationally predicted pathway/genome database)

Steps:
1. UDP-α-D-galactose + a 1,2-diacyl-sn-glycerol => a 1,2-diacyl-3-O-(β-D-galactopyranosyl)-sn-glycerol + UDP + H+ (EC 2.4.1.46)
   enzyme: monogalactosyldiacylglycerol synthase, encoded by Solyc07g007620.3, Solyc08g006640.3, Solyc12g009820.2
2. 2 1,2-diacyl-3-O-(β-D-galactopyranosyl)-sn-glycerol => a 1,2-diacyl-sn-glycerol + a 1,2-diacyl-3-O-[β-D-galactosyl-(1→6)-β-D-galactosyl]-sn-glycerol (EC 2.4.1.184)
   no enzyme is linked to this step in the database
3. a 1,2-diacyl-3-O-(β-D-galactopyranosyl)-sn-glycerol + a 1,2-diacyl-3-O-[β-D-galactosyl-(1→6)-β-D-galactosyl]-sn-glycerol => a trigalactosyldiacylglycerol + a 1,2-diacyl-sn-glycerol (EC 2.4.1.184)
   no enzyme is linked to this step in the database
4. a 1,2-diacyl-3-O-(β-D-galactopyranosyl)-sn-glycerol + a trigalactosyldiacylglycerol => a tetragalactosyldiacylglycerol + a 1,2-diacyl-sn-glycerol (EC 2.4.1.184)
   no enzyme is linked to this step in the database
5. UDP-α-D-galactose + a 1,2-diacyl-3-O-(β-D-galactopyranosyl)-sn-glycerol => an α,β-digalactosyldiacylglycerol + UDP + H+ (EC 2.4.1.241)
   enzyme: digalactosyldiacylglycerol synthase, encoded by Solyc01g007100.3, Solyc01g094170.3, Solyc10g017580.3, Solyc10g081870.3, Solyc10g081900.3
   follows step 1

Genes (8): Solyc07g007620, Solyc08g006640, Solyc12g009820, Solyc01g007100, Solyc01g094170, Solyc10g017580, Solyc10g081870, Solyc10g081900

The pathway described above is: galactolipid biosynthesis I

Identifier: PWY-401
Synonyms: galactosylglyceride biosynthesis I; glycosylglyceride biosynthesis
Pathway class: Glycolipid Biosynthesis
Evidence in the reference record: computational

Summary (from the reference record of this pathway):
General Info Phosphoglycerides (phospholipids) are major membrane lipids found in nature which have phosphate as their hydrophilic heads. In contrast, the plant plastid (including chloroplast) membrane only has phosphoglycerides as a minor constituent. Instead, glycosylglycerides (glycolipids) are the main membrane lipids, which have sugars as their hydrophilic heads. There are three important glycosylglycerides: monogalactosyldiacylglycerol (MGDG), digalactosyldiacylglycerol (DGDG), and sulfoquinovosyldiacylglycerol (SQDG, see sulfolipid biosynthesis). Both MGDG and DGDG have galactose as the sugar group and are also known as galactolipids. SQDG has sulfoquinovose as the sugar group and is thus known as sulfolipid. All these glycosylglycerides are synthesized within the chloroplast using diacylglycerol (DAG) as the substrate. In plants, DAG and DAG-derived glycosylglycerides are classified as either prokaryotic or eukaryotic. The prokaryotic pathway uses fatty acids synthesized de novo in plastids. Because of the substrate specificity of plastid acyltransferases, the DAG pool made from the prokaryotic pathway has 16-carbon fatty acids at the sn-2 position of glycerol backbone, and 18-carbon at the sn-1 position. The C18/C16 structure is similar to that of cyanobacteria glycerolipids and is called prokaryotic. In the eukaryotic pathway, fatty acids synthesized in plastids are exported to cytosol, and are used in endoplasmic reticulum for the synthesis of DAG. Because of the substrate specificity of ER isozyme acyltransferases, the DAG pool is highly enriched with 18-carbon fatty acids at sn-1 and sn-2 positions. The C18/C18 structure is only found in eukaryotic lipids, and is thus called eukaryotic. About this pathway In Arabidopsis, MGD1 and DGD1 are responsible for the bulk of MGDG and DGDG biosynthesis, respectively. MGD2, MGD3 and DGD2 are of conditional importance in glycolipid biosynthesis when the plants are under phosphate deprivation. In addition to MGDG and DGDG, under certain circumstances, plants can synthesize higher galactosylated forms of galactoglycerolipids by a galactolipid:galactolipid galactosyltransferase (GGGT). The GGGT activity is not detectable in plants under normal growth conditions. Since GGGT activity also generates a DAG molecule, by providing DAG, it is postulated to be involved in remodeling of MGDG or triacylglycerol biosynthesis in extreme conditions.
